LPS core biosynthesis in Massilia cellulosiltytica

Class: Bacterial outer membrane biogenesis. Proteins placed by automatic annotation (unreviewed entries).

Member: lipid IVA 3-deoxy-D-manno-octulosonic acid transferase (EC 2.4.99.12). Genes: GPY61_15030 (A0A7X3G0G7)
  lipid IVA (E. coli) + CMP-3-deoxy-beta-D-manno-octulosonate = alpha-Kdo-(2->6)-lipid IVA (E. coli) + CMP + H(+) [RHEA:28066]
